Pyridoxal 5'-phosphate salvage in Chelonoidis abingdonii

Class: Cofactor metabolism. Proteins placed by automatic annotation (unreviewed entries).

Sub-pathway: pyridoxal 5'-phosphate from pyridoxal
Step 1 of 1: pyridoxal kinase (EC 2.7.1.35). Genes: PDXK (A0A8C0IR50)
  pyridoxal + ATP = pyridoxal 5'-phosphate + ADP + H(+) [RHEA:10224]
  pyridoxamine + ATP = pyridoxamine 5'-phosphate + ADP + H(+) [RHEA:25104]
  pyridoxine + ATP = pyridoxine 5'-phosphate + ADP + H(+) [RHEA:25108]
Step 1 of 1: pyridoxal kinase (EC 2.7.1.35). Genes: PDXK (A0A8C0GXL7)
  pyridoxal + ATP = pyridoxal 5'-phosphate + ADP + H(+) [RHEA:10224]
  pyridoxine + ATP = pyridoxine 5'-phosphate + ADP + H(+) [RHEA:25108]
  pyridoxamine + ATP = pyridoxamine 5'-phosphate + ADP + H(+) [RHEA:25104]

Sub-pathway: pyridoxal 5'-phosphate from pyridoxine 5'-phosphate
Step 1 of 1: pyridoxal 5'-phosphate synthase (EC 1.4.3.5). Genes: PNPO (A0A8C0G720)
  pyridoxine 5'-phosphate + O2 = pyridoxal 5'-phosphate + H2O2 [RHEA:15149]
  pyridoxamine 5'-phosphate + O2 + H2O = pyridoxal 5'-phosphate + H2O2 + NH4(+) [RHEA:15817]
